Glycolate biosynthesis in Azoarcus olearius

Class: Organic acid metabolism. Proteins placed by automatic annotation (unreviewed entries).

Sub-pathway: glycolate from 2-phosphoglycolate
Step 1 of 1: phosphoglycolate phosphatase (EC 3.1.3.18). Genes: cbbZ (azo3326, A1KAT6)
  2-phosphoglycolate + H2O = glycolate + phosphate [RHEA:14369]
